UDP-alpha-D-glucuronate biosynthesis in Kribbella soli

Class: Nucleotide-sugar biosynthesis. Proteins placed by automatic annotation (unreviewed entries).

Sub-pathway: UDP-alpha-D-glucuronate from UDP-alpha-D-glucose
Step 1 of 1: UDP-glucose 6-dehydrogenase (EC 1.1.1.22). Genes: E0H45_31530 (A0A4R0H1Z0), E0H45_26785 (A0A4R0H9G4)
  UDP-alpha-D-glucose + 2 NAD(+) + H2O = UDP-alpha-D-glucuronate + 2 NADH + 3 H(+) [RHEA:23596]
